FAD biosynthesis in Andreprevotia lacus DSM 23236

Class: Cofactor biosynthesis. Proteins placed by automatic annotation (unreviewed entries).

Sub-pathway: FAD from FMN
Step 1 of 1: FAD synthase (EC 2.7.7.2); riboflavin kinase (EC 2.7.1.26). Genes: SAMN02745857_03153 (A0A1W1XWH8)
  FMN + ATP + H(+) = FAD + diphosphate [RHEA:17237]
  riboflavin + ATP = FMN + ADP + H(+) [RHEA:14357]
